Valine, leucine and isoleucine biosynthesis - Bacillus toyonensis
KEGG pathway bty00290
Organism: Bacillus toyonensis (Prokaryotes > Bacteria > Bacilli > Bacillus)
Derived from the reference map by orthology, which does not show that the pathway is active here.
Class: Metabolism > Amino acid metabolism

Valine/isoleucine biosynthesis, pyruvate => valine / 2-oxobutanoate => isoleucine (module M00019, complete in this genome)
Step 1: Pyruvate => (S)-2-Acetolactate. (S)-2-Acetolactate + CO2 <=> 2 Pyruvate (R00226, EC 2.2.1.6). Catalysed by acetolactate synthase I/II/III large subunit: Btoyo_3551, Btoyo_4039, Btoyo_4407; acetolactate synthase I/III small subunit: Btoyo_4040, Btoyo_4408.
Step 2: (S)-2-Acetolactate <=> 3-Hydroxy-3-methyl-2-oxobutanoic acid (R05071, EC 1.1.1.86). Catalysed by ketol-acid reductoisomerase: Btoyo_4041, Btoyo_4409.
Step 3: 3-Hydroxy-3-methyl-2-oxobutanoic acid <=> (R)-2,3-Dihydroxy-3-methylbutanoate. (R)-2,3-Dihydroxy-3-methylbutanoate + NADP+ <=> 3-Hydroxy-3-methyl-2-oxobutanoic acid + NADPH + H+ (R04440, EC 1.1.1.86). Catalysed by ketol-acid reductoisomerase: Btoyo_4041, Btoyo_4409.
Alternative to steps 2-3: (S)-2-Acetolactate => (R)-2,3-Dihydroxy-3-methylbutanoate. (R)-2,3-Dihydroxy-3-methylbutanoate + NADP+ <=> (S)-2-Acetolactate + NADPH + H+ (R04439, EC 1.1.1.86). Catalysed by ketol-acid reductoisomerase: Btoyo_4041, Btoyo_4409.
Step 4: (R)-2,3-Dihydroxy-3-methylbutanoate => 3-Methyl-2-oxobutanoic acid. (R)-2,3-Dihydroxy-3-methylbutanoate <=> 3-Methyl-2-oxobutanoic acid + H2O (R04441, EC 4.2.1.9). Catalysed by dihydroxy-acid dehydratase: Btoyo_4410.
Step 5: 3-Methyl-2-oxobutanoic acid => L-Valine. L-Valine + 2-Oxoglutarate <=> 3-Methyl-2-oxobutanoic acid + L-Glutamate (R01214, EC 2.6.1.42). Catalysed by branched-chain amino acid aminotransferase: Btoyo_4038, Btoyo_4406.
Step 6: New starting compound: 2-Oxobutanoate => (S)-2-Aceto-2-hydroxybutanoate. Pyruvate + 2-Oxobutanoate <=> (S)-2-Aceto-2-hydroxybutanoate + CO2 (R08648, EC 2.2.1.6). Catalysed by acetolactate synthase I/II/III large subunit: Btoyo_3551, Btoyo_4039, Btoyo_4407; acetolactate synthase I/III small subunit: Btoyo_4040, Btoyo_4408.
Step 7: (S)-2-Aceto-2-hydroxybutanoate <=> (R)-3-Hydroxy-3-methyl-2-oxopentanoate (R05069, EC 1.1.1.86). Catalysed by ketol-acid reductoisomerase: Btoyo_4041, Btoyo_4409.
Step 8: (R)-3-Hydroxy-3-methyl-2-oxopentanoate <=> (R)-2,3-Dihydroxy-3-methylpentanoate. (R)-2,3-Dihydroxy-3-methylpentanoate + NADP+ <=> (R)-3-Hydroxy-3-methyl-2-oxopentanoate + NADPH + H+ (R05068, EC 1.1.1.86). Catalysed by ketol-acid reductoisomerase: Btoyo_4041, Btoyo_4409.
Step 9: (R)-2,3-Dihydroxy-3-methylpentanoate => (S)-3-Methyl-2-oxopentanoic acid. (R)-2,3-Dihydroxy-3-methylpentanoate <=> (S)-3-Methyl-2-oxopentanoic acid + H2O (R05070, EC 4.2.1.9). Catalysed by dihydroxy-acid dehydratase: Btoyo_4410.
Step 10: (S)-3-Methyl-2-oxopentanoic acid => L-Isoleucine. L-Isoleucine + 2-Oxoglutarate <=> (S)-3-Methyl-2-oxopentanoic acid + L-Glutamate (R02199, EC 2.6.1.42). Catalysed by branched-chain amino acid aminotransferase: Btoyo_4038, Btoyo_4406.

Leucine biosynthesis, 2-oxoisovalerate => 2-oxoisocaproate (module M00432, complete in this genome)
Step 1: 3-Methyl-2-oxobutanoic acid + Acetyl-CoA => alpha-Isopropylmalate. alpha-Isopropylmalate + CoA <=> Acetyl-CoA + 3-Methyl-2-oxobutanoic acid + H2O (R01213, EC 2.3.3.13). Catalysed by 2-isopropylmalate synthase: Btoyo_4042.
Step 2: alpha-Isopropylmalate <=> (2R,3S)-3-Isopropylmalate. alpha-Isopropylmalate <=> 2-Isopropylmaleate + H2O (R03968, EC 4.2.1.33). Catalysed by 3-isopropylmalate/(R)-2-methylmalate dehydratase large subunit: Btoyo_4044; 3-isopropylmalate/(R)-2-methylmalate dehydratase small subunit: Btoyo_4045. Then: (2R,3S)-3-Isopropylmalate <=> 2-Isopropylmaleate + H2O (R04001, EC 4.2.1.33). Catalysed by 3-isopropylmalate/(R)-2-methylmalate dehydratase large subunit: Btoyo_4044; 3-isopropylmalate/(R)-2-methylmalate dehydratase small subunit: Btoyo_4045.
Step 3: (2R,3S)-3-Isopropylmalate => 4-Methyl-2-oxopentanoate. (2R,3S)-3-Isopropylmalate + NAD+ <=> (2S)-2-Isopropyl-3-oxosuccinate + NADH + H+ (R04426, EC 1.1.1.85). Catalysed by 3-isopropylmalate dehydrogenase: Btoyo_4043. Then: 4-Methyl-2-oxopentanoate + CO2 <=> (2S)-2-Isopropyl-3-oxosuccinate (R01652). Non-enzymatic.

Isoleucine biosynthesis, pyruvate => 2-oxobutanoate (module M00535, partly present)
Step 1: Pyruvate => (R)-2-Methylmalate. Reaction R07399. No gene is listed for this step.
Step 2: (R)-2-Methylmalate => 2-Methylmaleate. (R)-2-Methylmalate <=> 2-Methylmaleate + H2O (R03896, EC 4.2.1.35). Catalysed by 3-isopropylmalate/(R)-2-methylmalate dehydratase large subunit: Btoyo_4044; 3-isopropylmalate/(R)-2-methylmalate dehydratase small subunit: Btoyo_4045.
Step 3: 2-Methylmaleate => D-erythro-3-Methylmalate. 2-Methylmaleate + H2O <=> D-erythro-3-Methylmalate (R03898, EC 4.2.1.35). Catalysed by 3-isopropylmalate/(R)-2-methylmalate dehydratase large subunit: Btoyo_4044; 3-isopropylmalate/(R)-2-methylmalate dehydratase small subunit: Btoyo_4045.
Step 4: D-erythro-3-Methylmalate => 2-Oxobutanoate. 2-Oxobutanoate + CO2 + NADH + H+ <=> D-erythro-3-Methylmalate + NAD+ (R00994, EC 1.1.1.85). Catalysed by 3-isopropylmalate dehydrogenase: Btoyo_4043.

Further reactions
L-Threonine => 2-Oxobutanoate. L-Threonine <=> 2-Oxobutanoate + Ammonia (R00996, EC 4.3.1.19). Catalysed by threonine dehydratase: Btoyo_3100, Btoyo_4411.
3-Methyl-2-oxobutanoic acid => L-Valine. L-Valine + H2O + NAD+ <=> 3-Methyl-2-oxobutanoic acid + Ammonia + NADH + H+ (R01434, EC 1.4.1.9). Catalysed by leucine dehydrogenase: Btoyo_1407.
(S)-3-Methyl-2-oxopentanoic acid => L-Isoleucine. L-Isoleucine + NAD+ + H2O <=> (S)-3-Methyl-2-oxopentanoic acid + Ammonia + NADH + H+ (R02196, EC 1.4.1.9). Catalysed by leucine dehydrogenase: Btoyo_1407.
L-Leucine <=> 4-Methyl-2-oxopentanoate. L-Leucine + H2O + NAD+ <=> 4-Methyl-2-oxopentanoate + Ammonia + NADH + H+ (R01088, EC 1.4.1.9). Catalysed by leucine dehydrogenase: Btoyo_1407.
L-Leucine <=> 4-Methyl-2-oxopentanoate. L-Leucine + 2-Oxoglutarate <=> 4-Methyl-2-oxopentanoate + L-Glutamate (R01090, EC 2.6.1.42). Catalysed by branched-chain amino acid aminotransferase: Btoyo_4038, Btoyo_4406.

Modules complete in this genome
Valine/isoleucine biosynthesis, pyruvate => valine / 2-oxobutanoate => isoleucine (M00019)
Isoleucine biosynthesis, threonine => 2-oxobutanoate => isoleucine (M00570)
Leucine biosynthesis, 2-oxoisovalerate => 2-oxoisocaproate (M00432)
